Glutamate metabolism in Clostridium collagenovorans DSM 3089
Subsystem of EMBL GEMs Clostridium collagenovorans DSM 3089, a genome-scale metabolic model of Clostridium collagenovorans DSM 3089. It holds 5 reactions and 4 genes.
The model file names no subsystems; reactions are grouped by the subsystem or pathway that their identifiers have in BiGG, VMH, KEGG or MetaCyc, so a group may be only a fragment of its pathway.

1. Glutamine synthetase, EC 6.3.1.2
   ATP + L-Glutamate + Ammonium -> ADP + L-Glutamine + H+ + Phosphate  (cytosol)
   Genes: WP_072832640.1

2. Glutaminase, EC 6.3.5.5
   L-Glutamine + H2O -> L-Glutamate + Ammonium  (cytosol)
   Genes: WP_072830180.1

3. Glutamate Decarboxylase, EC 4.1.1.15
   L-Glutamate + H+ -> 4-Aminobutanoate + CO2  (cytosol)
   Genes: WP_072831079.1

4. Glutamate dehydrogenase  NAD, EC 1.4.1.4
   L-Glutamate + H2O + NAD+ -> 2-Oxoglutarate + H+ + NADH + Ammonium  (cytosol)
   Genes: WP_072829481.1

5. Glutamate dehydrogenase (NADP), EC 1.4.1.4
   L-Glutamate + H2O + NADP+ <-> 2-Oxoglutarate + H+ + NADPH + Ammonium  (cytosol)
   Genes: WP_072829481.1

Genes: WP_072832640.1, WP_072831079.1, WP_072829481.1, WP_072830180.1